Reactions with no subsystem in Methanocaldococcus jannaschii DSM 2661
Subsystem of KBase model GCF_000091665.1, a genome-scale metabolic model of Methanocaldococcus jannaschii DSM 2661. It holds 135 reactions and 54 genes.

- => DNA replication in the cytosol. DNA replication, encoded by MJ_RS00900 and topA [MJ_RS08790] and MJ_RS04195 and dnaG [MJ_RS06440] and MJ_RS06055 and smc [MJ_RS08745].
- 35.5403 H2O + 40.1102 ATP + 0.00309647 NAD + 0.00309647 NADP + 0.00309647 CoA + 0.00309647 FAD + 0.00309647 Pyridoxal phosphate + 0.00309647 S-Adenosyl-L-methionine + 0.219088 L-Glutamate + 0.00309647 Heme + 0.00309647 Mn2+ + 0.50987 Glycine + 0.00309647 Zn2+ + 0.427934 L-Alanine + 0.135407 GTP + 0.285438 L-Lysine + 0.200831 L-Aspartate + 0.00309647 GSH + 0.00309647 Sulfate + 0.246697 L-Arginine + 0.0841036 CTP + 0.219088 L-Glutamine + 0.179456 L-Serine + 0.00309647 TPP + 0.00309647 Cu2+ + 0.127801 L-Methionine + 0.0908319 UTP + 0.00309647 Ca2+ + 0.0472019 L-Tryptophan + 0.154519 L-Phenylalanine + 0.120677 L-Tyrosine + 0.0761465 L-Cysteine + 0.00309647 Tetrahydrofolate + 0.00309647 Cl- + 0.375389 L-Leucine + 0.0220167 dATP + 0.00309647 Putrescine + 0.0792636 L-Histidine + 0.184355 L-Proline + 0.200831 L-Asparagine + 0.00309647 Co2+ + 0.352233 L-Valine + 0.211073 L-Threonine + 0.00309647 Calomide + 0.00309647 10-Formyltetrahydrofolate + 0.00309647 K+ + 0.00309647 Riboflavin + 0.0100309 dGTP + 0.00309647 Mg + 0.00309647 Spermidine + 0.241799 L-Isoleucine + 0.00309647 5-Methyltetrahydrofolate + 0.0100309 dCTP + 0.0220167 TTP + 0.00309647 Siroheme + 0.0250106 Bactoprenyl diphosphate + 0.00309647 Fe2+ + 0.00309647 fe3 + 0.00309647 ACP + 0.00309647 2-Demethylmenaquinone 8 + 0.0250106 core oligosaccharide lipid A + 0.00309647 Menaquinone 8 + 0.010648 phosphatidylethanolamine dioctadecanoyl + 0.010648 Phosphatidylglycerol dioctadecanoyl + 0.00309647 Ubiquinone-8 + 0.0250106 Peptidoglycan polymer (n subunits) + 0.010648 Diisoheptadecanoylphosphatidylethanolamine + 0.010648 Dianteisoheptadecanoylphosphatidylethanolamine + 0.010648 Diisoheptadecanoylphosphatidylglycerol + 0.010648 Dianteisoheptadecanoylphosphatidylglycerol + 0.010648 Stearoylcardiolipin (B. subtilis) + 0.010648 Isoheptadecanoylcardiolipin (B. subtilis) + 0.010648 Anteisoheptadecanoylcardiolipin (B. subtilis) + Protein biosynthesis + DNA replication + RNA transcription => 40 ADP + 39.9969 Phosphate + 0.484613 PPi + 40 H+ + 0.00309647 Dimethylbenzimidazole + 0.00309647 Cobinamide + Biomass + 0.00309647 apo-ACP + 0.0250106 Peptidoglycan polymer (n-1 subunits) in the cytosol. GramNegativeBiomass auto biomass, no gene assigned.
- Undecaprenyl-diphospho-N-acetylmuramoyl--N-acetylglucosamine-L-ala-D-glu-meso-2-6-diaminopimeloyl-D-ala-D-ala + Peptidoglycan polymer (n-1 subunits) => Bactoprenyl diphosphate + Peptidoglycan polymer (n subunits) in the cytosol. Peptidoglycan subunit synthesis, no gene assigned.
- H2O + gly-asp-L <=> Glycine + L-Aspartate in the cytosol. aminopeptidase (EC 3.4.13.18), encoded by map [MJ_RS07105] or MJ_RS04310.
- H2O + Gly-Phe <=> Glycine + L-Phenylalanine in the cytosol. Gly-Phe aminopeptidase (EC 3.4.11.2), encoded by map [MJ_RS07105] or MJ_RS04310.
- H2O + L-alanylglycine <=> Glycine + L-Alanine in the cytosol. aminopeptidase (EC 3.4.13.18), encoded by map [MJ_RS07105] or MJ_RS04310.
- H2O + Gly-Tyr <=> Glycine + L-Tyrosine in the cytosol. Gly-Try aminopeptidase (EC 3.4.11.2), encoded by map [MJ_RS07105] or MJ_RS04310.
- H2O + Gly-Gln <=> Glycine + L-Glutamine in the cytosol. aminopeptidase (EC 3.4.13.18), encoded by map [MJ_RS07105] or MJ_RS04310.
- H2O + Gly-Cys <=> Glycine + L-Cysteine in the cytosol. Gly-Cys aminopeptidase (EC 3.4.11.2), encoded by map [MJ_RS07105] or MJ_RS04310.
- H2O + gly-glu-L <=> L-Glutamate + Glycine in the cytosol. methionyl aminopeptidase, encoded by map [MJ_RS07105] or MJ_RS04310.
- H2O + ala-L-glu-L <=> L-Glutamate + L-Alanine in the cytosol. methionyl aminopeptidase, encoded by map [MJ_RS07105] or MJ_RS04310.
- 2-Oxoglutarate + 4-Hydroxy-L-glutamate <=> L-Glutamate + 4-Hydroxy-2-oxoglutarate in the cytosol. 4-Hydroxy-L-glutamate:2-oxoglutarate aminotransferase (EC 2.6.1.23), encoded by MJ_RS07905 and hisC [MJ_RS05150] and MJ_RS06845. KEGG R03266.
- H2O + ala-L-Thr-L <=> L-Alanine + L-Threonine in the cytosol. methionyl aminopeptidase, encoded by map [MJ_RS07105] or MJ_RS04310.
- H2O + Ala-Gln <=> L-Alanine + L-Glutamine in the cytosol. aminopeptidase (EC 3.4.13.18), encoded by map [MJ_RS07105] or MJ_RS04310.
- H2O + ala-L-asp-L <=> L-Alanine + L-Aspartate in the cytosol. aminopeptidase (EC 3.4.13.18), encoded by map [MJ_RS07105] or MJ_RS04310.
- H2O + Ala-His <=> L-Alanine + L-Histidine in the cytosol. aminopeptidase (EC 3.4.13.18), encoded by map [MJ_RS07105] or MJ_RS04310.
- H2O + H+ + met-L-ala-L <=> L-Alanine + L-Methionine in the cytosol. methionyl aminopeptidase, encoded by map [MJ_RS07105] or MJ_RS04310.
- H2O + Gly-Met <=> Glycine + L-Methionine in the cytosol. aminopeptidase (EC 3.4.13.18), encoded by map [MJ_RS07105] or MJ_RS04310.
- H2O + Gly-Leu <=> Glycine + L-Leucine in the cytosol. Gly-Leu aminopeptidase (EC 3.4.11.2), encoded by map [MJ_RS07105] or MJ_RS04310.
- H2O + gly-asn-L <=> Glycine + L-Asparagine in the cytosol. methionyl aminopeptidase, encoded by map [MJ_RS07105] or MJ_RS04310.
- CoA + L-Threonine => Acetyl-CoA + Glycine + H2 in the cytosol. Threonine dehydrogenase, no gene assigned.
- CO2 + Acetyl-CoA + H+ + Reducedferredoxin <=> CoA + Pyruvate + Oxidizedferredoxin in the cytosol. pyruvate ferredoxin oxidoreductase (EC 1.2.7.1), encoded by porC [MJ_RS01415] or MJ_RS01390 or porB [MJ_RS01400] or porA [MJ_RS01405] or porD [MJ_RS01410] or MJ_RS01395.
- TPP + ALCTT <=> Pyruvate + 2-Hydroxyethyl-ThPP in the cytosol. 2-Acetolactate pyruvate-lyase (carboxylating) (EC 2.2.1.6), encoded by ilvN [MJ_RS00850] and MJ_RS01470. KEGG R03050.
- 2-Oxobutyrate + 2-Hydroxyethyl-ThPP <=> TPP + 2-Aceto-2-hydroxybutanoate in the cytosol. (S)-2-Aceto-2-hydroxybutanoate pyruvate-lyase (carboxylating) (EC 2.2.1.6), encoded by ilvN [MJ_RS00850] and MJ_RS01470. KEGG R04673.
- CTP + 1,2-diisohexadecanoyl-sn-glycerol 3-phosphate <=> PPi + H+ + CDP-1,2-diisohexadecanoylglycerol in the cytosol. isohexadecanoyl-phosphatidate cytidylyltransferase (EC 2.7.7.41), encoded by MJ_RS08525.
- L-Serine + CDP-1,2-diisohexadecanoylglycerol => CMP + 2 H+ + Diisohexadecanoylphosphatidylserine in the cytosol. isohexadecanoyl-CDPdiacylglycerol-serine O-phosphatidyltransferase (EC 2.7.8.8), encoded by pssA [MJ_RS06485].
- 2 H+ + Diisohexadecanoylphosphatidylserine <=> CO2 + Diisohexadecanoylphosphatidylethanolamine in the cytosol. isohexadecanoyl-phosphatidylserine decarboxylase (EC 4.1.1.65), encoded by MJ_RS04375.
- NAD + TTP <=> NADP + H+ + dTDP in the cytosol. NAD kinase (dTTP) (EC 2.7.1.23), encoded by MJ_RS04915.
- H2O + gly-pro-L => Glycine + L-Proline in the cytosol. methionyl aminopeptidase, encoded by map [MJ_RS07105] or MJ_RS04310.
- CTP + 1,2-diisotetradecanoyl-sn-glycerol 3-phosphate <=> PPi + H+ + CDP-1,2-diisotetradecanoylglycerol in the cytosol. isotetradecanoyl-phosphatidate cytidylyltransferase (EC 2.7.7.41), encoded by MJ_RS08525.
- L-Serine + CDP-1,2-diisotetradecanoylglycerol => CMP + 2 H+ + Diisotetradecanoylphosphatidylserine in the cytosol. isotetradecanoyl-CDPdiacylglycerol-serine O-phosphatidyltransferase (EC 2.7.8.8), encoded by pssA [MJ_RS06485].
- 2 H+ + Diisotetradecanoylphosphatidylserine <=> CO2 + Diisotetradecanoylphosphatidylethanolamine in the cytosol. isotetradecanoyl-phosphatidylserine decarboxylase (EC 4.1.1.65), encoded by MJ_RS04375.
- ATP + H2CO3 + AIR => ADP + Phosphate + H+ + 5'-Phosphoribosyl-4-carboxy-5-aminoimidazole in the cytosol. NCAIR synthetase and NCAIR mutase, encoded by purE [MJ_RS03260].
- H2O + AIR <=> 0.5 O2 + Phosphate + H+ + Glycolaldehyde + Toxopyrimidine in the cytosol. 4-amino-5-hydroxymethyl-2-methylpyrimidine synthetase, encoded by thiC [MJ_RS05510].
- => RNA transcription in the cytosol. RNA transcription, encoded by trm5b [MJ_RS04720].
- H2O + Ala-Leu => L-Alanine + L-Leucine in the cytosol. aminopeptidase (EC 3.4.13.18), encoded by map [MJ_RS07105] or MJ_RS04310.
- => Protein biosynthesis in the cytosol. Protein biosynthesis, encoded by gatA [MJ_RS06200] and gatB [MJ_RS00845] and metG [MJ_RS06760] and MJ_RS06395 and hisS [MJ_RS05375] and valS [MJ_RS05410] and pheT [MJ_RS05930] and MJ_RS07565 and leuS [MJ_RS03350] and MJ_RS02045 and gltX [MJ_RS07365] and gatC [MJ_RS01280] and argS [MJ_RS01255] and ileS [MJ_RS05105] and alaS [MJ_RS02975] and pheS [MJ_RS02575] and aspS [MJ_RS08300].
- CTP + 1,2-dianteisopentadecanoyl-sn-glycerol 3-phosphate <=> PPi + H+ + CDP-1,2-dianteisopentadecanoylglycerol in the cytosol. anteisopentadecanoyl-phosphatidate cytidylyltransferase (EC 2.7.7.41), encoded by MJ_RS08525.
- L-Serine + CDP-1,2-dianteisopentadecanoylglycerol => CMP + 2 H+ + Dianteisopentadecanoylphosphatidylserine in the cytosol. anteisopentadecanoyl-CDPdiacylglycerol-serine O-phosphatidyltransferase (EC 2.7.8.8), encoded by pssA [MJ_RS06485].
- 2 H+ + Dianteisopentadecanoylphosphatidylserine <=> CO2 + Dianteisopentadecanoylphosphatidylethanolamine in the cytosol. anteisopentadecanoyl-phosphatidylserine decarboxylase (EC 4.1.1.65), encoded by MJ_RS04375.
- ALCTT <=> 2-Oxo-3-hydroxyisovalerate in the cytosol. 2-Acetolactate methylmutase (EC 5.4.99.3), encoded by ilvC [MJ_RS08240]. KEGG R03052.
- H2O + 5-Hydroxyisourate => CO2 + H+ + (R)-Allantoin in the cytosol. rxn04132, no gene assigned. KEGG R06063.
- D-mannose-6-phosphate <=> D-fructose-6-phosphate in the cytosol. D-mannose-6-phosphate aldose-ketose-isomerase (EC 5.3.1.8), encoded by MJ_RS08615. KEGG R00772.
- D-glucose-6-phosphate <=> D-fructose-6-phosphate in the cytosol. D-glucose-6-phosphate aldose-ketose-isomerase (EC 5.3.1.9), encoded by pgi [MJ_RS08550]. KEGG R00771.
- H+ + Malonate => CO2 + Acetate in the cytosol. malonate carboxy-lyase (biotin-independent/biotin-dependent) (EC 4.1.1.88, 4.1.1.89), encoded by MJ_RS01200. KEGG R09483.
- CTP + 1,2-diisopentadecanoyl-sn-glycerol 3-phosphate <=> PPi + H+ + CDP-1,2-diisopentadecanoylglycerol in the cytosol. isopentadecanoyl-phosphatidate cytidylyltransferase (EC 2.7.7.41), encoded by MJ_RS08525.
- L-Serine + CDP-1,2-diisopentadecanoylglycerol => CMP + 2 H+ + Diisopentadecanoylphosphatidylserine in the cytosol. isopentadecanoyl-CDPdiacylglycerol-serine O-phosphatidyltransferase (EC 2.7.8.8), encoded by pssA [MJ_RS06485].
- 2 H+ + Diisopentadecanoylphosphatidylserine <=> CO2 + Diisopentadecanoylphosphatidylethanolamine in the cytosol. isopentadecanoyl-phosphatidylserine decarboxylase (EC 4.1.1.65), encoded by MJ_RS04375.
- NAD + Dihydrolipoamide <=> NADH + H+ + Lipoamide in the cytosol. Dihydrolipoamide:NAD+ oxidoreductase (EC 1.8.1.4), encoded by MJ_RS03365. KEGG R01698.
- H2O + NAD + Formylmethanofuran => NADH + CO2 + Methanofuran in the cytosol. Formylmethanofuran:(NAD) oxidoreductase (EC 1.2.99.5), encoded by (fwdC [MJ_RS06260] and fwdD [MJ_RS06245]) or fwdA [MJ_RS06250].
- Phosphate + Glycogen <=> Glucose-1-phosphate + glycogen(n-1) in the cytosol. 1,4-alpha-glucan-branching enzyme, encoded by glgP [MJ_RS08685].
- H2O + 5-Hydroxyisourate => CO2 + H+ + Allantoin in the cytosol. rxn04133, no gene assigned. KEGG R06064.
- H2O2 + trdrd => 2 H2O + trdox in the cytosol. hydrogen peroxide reductase (thioredoxin) (EC 1.11.1.-), encoded by MJ_RS01620.
- 2-Oxoglutarate + H+ + Isochorismate => CO2 + Pyruvate + SHCHC in the cytosol. menaquinone biosynthesis protein-related (EC 2.5.1.64, 4.1.1.71, 4.1.3.-), no gene assigned.
- H2O + Tetradecenoyl-ACP => HMA in the cytosol. (3R)-3-Hydroxypalmitoyl-[acyl-carrier-protein] hydro-lyase, no gene assigned.
- NADH + H+ + Hexadecenoyl-ACP => NAD + Palmitoyl-ACP in the cytosol. Hexadecanoyl-[acyl-carrier protein]:malonyl-CoA  C-acyltransferase, no gene assigned.
- H+ + 5-Methylthioadenosine + L-Homoserine => H2O + S-Adenosyl-L-methionine in the cytosol. S-Adenosyl-L-methionine hydrolase (EC 3.3.1.2), no gene assigned. KEGG R00175.
- S-Adenosyl-L-methionine + Tetrahydropteroyltri-L-glutamate => S-Adenosyl-homocysteine + H+ + 5-Methyltetrahydropteroyltri-L-glutamate in the cytosol. Methyltransferase (EC 2.1.1.-), encoded by MJ_RS07875.
- 2 S-Adenosyl-homocysteine + 2 H+ + Theophylline => 2 S-Adenosyl-L-methionine + XAN in the cytosol. rxn12060, no gene assigned. KEGG R08410.
- Formaldehyde + 3-Methyl-2-oxobutanoate => 2-Dehydropantoate in the cytosol. 2-dehydropantoate formaldehyde-lyase (3-methyl-2-oxobutanoate-forming) (EC 2.1.2.11, 4.1.2.12), no gene assigned. KEGG R01216.
- O2 + 2-Octaprenyl-6-methoxyphenol => H2O + 2-Octaprenyl-6-methoxy-1,4-benzoquinone in the cytosol. 2-octaprenyl-6-methoxyphenol hydroxylase, no gene assigned.
- NAD + 4-Hydroxy-benzylalcohol => NADH + H+ + p-Hydroxybenzaldehyde in the cytosol. 4-hydroxy-benzyl-alcohol dehydrogenase, no gene assigned.
- Isopentenyldiphosphate + all-trans-Heptaprenyl diphosphate => PPi + H+ + Farnesylfarnesylgeraniol in the cytosol. rxn12008 (EC 2.5.1.-), no gene assigned. KEGG R05611.
- 2 Phosphatidylglycerol dioctadecanoyl => Glycerol + Stearoylcardiolipin (B. subtilis) in the cytosol. stearoyl-cardiolipin synthase, no gene assigned.
- 2 O2 + 2 H+ + CoproporphyrinogenIII => 2 CO2 + 2 H2O2 + ProtoporphyrinogenIX in the cytosol. coproporphyrinogen oxidase, no gene assigned.
- 3 Phosphate + 3 H+ + Guanosine => 3 H2O + GTP in the cytosol. Nucleoside triphosphatase, no gene assigned.
- 2 Hydantoin-propionate => O2 + 2 H+ + 2 4-Imidazolone-5-propanoate in the cytosol. rxn00050 (EC 1.14.13.-), no gene assigned.
- L-Serine + CDP-1,2-dianteisoheptadecanoylglycerol => CMP + 2 H+ + Dianteisoheptadecanoylphosphatidylserine in the cytosol. anteisoheptadecanoyl-CDPdiacylglycerol-serine O-phosphatidyltransferase (EC 2.7.8.8), encoded by pssA [MJ_RS06485].
- 2 H+ + Dianteisoheptadecanoylphosphatidylserine <=> CO2 + Dianteisoheptadecanoylphosphatidylethanolamine in the cytosol. anteisoheptadecanoyl-phosphatidylserine decarboxylase (EC 4.1.1.65), encoded by MJ_RS04375.
- CTP + 1,2-dianteisoheptadecanoyl-sn-glycerol 3-phosphate <=> PPi + H+ + CDP-1,2-dianteisoheptadecanoylglycerol in the cytosol. anteisoheptadecanoyl-phosphatidate cytidylyltransferase (EC 2.7.7.41), encoded by MJ_RS08525.
- Glycerol-3-phosphate + CDP-1,2-dianteisoheptadecanoylglycerol => CMP + Dianteisoheptadecanoylphosphatidylglycerophosphate in the cytosol. anteisoheptadecanoyl-CDPdiacylglycerol:sn-glycerol-3-phosphate 3-phosphatidyltransferase (EC 2.7.8.5), no gene assigned.
- H2O + Dianteisoheptadecanoylphosphatidylglycerophosphate => Phosphate + H+ + Dianteisoheptadecanoylphosphatidylglycerol in the cytosol. anteisoheptadecanoyl-Phosphatidylglycerophosphate phosphohydrolase (EC 3.1.3.27), no gene assigned.
- 2 Dianteisoheptadecanoylphosphatidylglycerol => Glycerol + Anteisoheptadecanoylcardiolipin (B. subtilis) in the cytosol. anteisoheptadecanoyl-cardiolipin synthase, no gene assigned.
- L-Serine + CDP-1,2-diisoheptadecanoylglycerol => CMP + 2 H+ + Diisoheptadecanoylphosphatidylserine in the cytosol. isoheptadecanoyl-CDPdiacylglycerol-serine O-phosphatidyltransferase (EC 2.7.8.8), encoded by pssA [MJ_RS06485].
- 2 H+ + Diisoheptadecanoylphosphatidylserine <=> CO2 + Diisoheptadecanoylphosphatidylethanolamine in the cytosol. isoheptadecanoyl-phosphatidylserine decarboxylase (EC 4.1.1.65), encoded by MJ_RS04375.
- CTP + 1,2-diisoheptadecanoyl-sn-glycerol 3-phosphate <=> PPi + H+ + CDP-1,2-diisoheptadecanoylglycerol in the cytosol. isoheptadecanoyl-phosphatidate cytidylyltransferase (EC 2.7.7.41), encoded by MJ_RS08525.
- Glycerol-3-phosphate + CDP-1,2-diisoheptadecanoylglycerol => CMP + Diisoheptadecanoylphosphatidylglycerophosphate in the cytosol. isoheptadecanoyl-CDPdiacylglycerol:sn-glycerol-3-phosphate 3-phosphatidyltransferase (EC 2.7.8.5), no gene assigned.
- H2O + Diisoheptadecanoylphosphatidylglycerophosphate => Phosphate + H+ + Diisoheptadecanoylphosphatidylglycerol in the cytosol. isoheptadecanoyl-Phosphatidylglycerophosphate phosphohydrolase (EC 3.1.3.27), no gene assigned.
- 2 Diisoheptadecanoylphosphatidylglycerol => Glycerol + Isoheptadecanoylcardiolipin (B. subtilis) in the cytosol. isoheptadecanoyl-cardiolipin synthase, no gene assigned.
- 12-methyl-3-hydroxy-tetra-decanoyl-ACP => H2O + 12-methyl-trans-tetra-dec-2-enoyl-ACP in the cytosol. 12-methyl-3-hydroxy-tetra-decanoyl-ACP hydro-lyase (EC 4.2.1.0), no gene assigned.
- NADH + H+ + 12-methyl-trans-tetra-dec-2-enoyl-ACP => NAD + 12-methyl-tetra-decanoyl-ACP in the cytosol. 12-methyl-trans-tetra-dec-2-enoyl-ACP:NAD+ oxidoreductase (A-specific) (EC 1.3.1.0), no gene assigned.
- Malonyl-acyl-carrierprotein- + 12-methyl-tetra-decanoyl-ACP => CO2 + ACP + 14-methyl-3-oxo-hexa-decanoyl-ACP in the cytosol. 12-methyl-tetra-decanoyl-ACP:malonyl-[acyl-carrier-protein] C-acyltransferase (decarboxylating) (EC 2.3.1.0), no gene assigned.
- 2-Methylbutyryl-CoA + ACP => CoA + H+ + 2-methylbutyryl-ACP in the cytosol. 2-methylbutanoyl-CoA:[acyl-carrier-protein] transferase (EC 2.3.1.0), no gene assigned.
- Malonyl-acyl-carrierprotein- + 2-methylbutyryl-ACP => CO2 + ACP + 4-methyl-3-oxo-hexanoyl-ACP in the cytosol. 4-methyl-3-oxo-hexanoyl-ACP:malonyl-[acyl-carrier-protein] C-acyltransferase (decarboxylating) (EC 2.3.1.0), no gene assigned.
- Isovaleryl-CoA + ACP => CoA + H+ + isovaleryl-ACP in the cytosol. 3-methylbutanoyl-CoA:[acyl-carrier-protein] transferase (EC 2.3.1.0), no gene assigned.
- Malonyl-acyl-carrierprotein- + isovaleryl-ACP => CO2 + ACP + 5-methyl-3-oxo-hexanoyl-ACP in the cytosol. 3-methylbutanoyl-ACP:malonyl-[acyl-carrier-protein] C-acyltransferase (decarboxylating) (EC 2.3.1.0), no gene assigned.
- NADPH + H+ + 5-methyl-3-oxo-hexanoyl-ACP => NADP + 5-methyl-3-hydroxy-hexanoyl-ACP in the cytosol. 5-methyl-3-oxo-hexanoyl-ACP:NADP+ oxidoreductase (EC 1.1.1.0), no gene assigned.
- 5-methyl-3-hydroxy-hexanoyl-ACP => H2O + 5-methyl-trans-hex-2-enoyl-ACP in the cytosol. 5-methyl-3-hydroxy-hexanoyl-ACP hydro-lyase (EC 4.2.1.0), no gene assigned.
- NADH + H+ + 5-methyl-trans-hex-2-enoyl-ACP => NAD + 5-methyl-hexanoyl-ACP in the cytosol. 5-methyl-trans-hex-2-enoyl-ACP:NAD+ oxidoreductase (A-specific) (EC 1.3.1.0), no gene assigned.
- Malonyl-acyl-carrierprotein- + 5-methyl-hexanoyl-ACP => CO2 + ACP + 7-methyl-3-oxo-octanoyl-ACP in the cytosol. 5-methyl-hexanoyl-ACP:malonyl-[acyl-carrier-protein] C-acyltransferase (decarboxylating) (EC 2.3.1.0), no gene assigned.
- NADPH + H+ + 7-methyl-3-oxo-octanoyl-ACP => NADP + 7-methyl-3-hydroxy-octanoyl-ACP in the cytosol. 7-methyl-3-oxo-octanoyl-ACP:NADP+ oxidoreductase (EC 1.1.1.0), no gene assigned.
- 7-methyl-3-hydroxy-octanoyl-ACP => H2O + 7-methyl-trans-oct-2-enoyl-ACP in the cytosol. 7-methyl-3-hydroxy-octanoyl-ACP hydro-lyase (EC 4.2.1.0), no gene assigned.
- NADH + H+ + 7-methyl-trans-oct-2-enoyl-ACP => NAD + 7-methyl-octanoyl-ACP in the cytosol. 7-methyl-trans-oct-2-enoyl-ACP:NAD+ oxidoreductase (A-specific) (EC 1.3.1.0), no gene assigned.
- Malonyl-acyl-carrierprotein- + 7-methyl-octanoyl-ACP => CO2 + ACP + 9-methyl-3-oxo-decanoyl-ACP in the cytosol. 7-methyl-octanoyl-ACP:malonyl-[acyl-carrier-protein] C-acyltransferase (decarboxylating) (EC 2.3.1.0), no gene assigned.
- NADPH + H+ + 9-methyl-3-oxo-decanoyl-ACP => NADP + 9-methyl-3-hydroxy-decanoyl-ACP in the cytosol. 9-methyl-3-oxo-decanoyl-ACP:NADP+ oxidoreductase (EC 1.1.1.0), no gene assigned.
- 9-methyl-3-hydroxy-decanoyl-ACP => H2O + 9-methyl-trans-dec-2-enoyl-ACP in the cytosol. 9-methyl-3-hydroxy-decanoyl-ACP hydro-lyase (EC 4.2.1.0), no gene assigned.
- NADH + H+ + 9-methyl-trans-dec-2-enoyl-ACP => NAD + 9-methyl-decanoyl-ACP in the cytosol. 9-methyl-trans-dec-2-enoyl-ACP:NAD+ oxidoreductase (A-specific) (EC 1.3.1.0), no gene assigned.
- Malonyl-acyl-carrierprotein- + 9-methyl-decanoyl-ACP => CO2 + ACP + 11-methyl-3-oxo-dodecanoyl-ACP in the cytosol. 9-methyl-decanoyl-ACP:malonyl-[acyl-carrier-protein] C-acyltransferase (decarboxylating) (EC 2.3.1.0), no gene assigned.
- NADPH + H+ + 11-methyl-3-oxo-dodecanoyl-ACP => NADP + 11-methyl-3-hydroxy-dodecanoyl-ACP in the cytosol. 11-methyl-3-oxo-dodecanoyl-ACP:NADP+ oxidoreductase (EC 1.1.1.0), no gene assigned.
- 11-methyl-3-hydroxy-dodecanoyl-ACP => H2O + 11-methyl-trans-dodec-2-enoyl-ACP in the cytosol. 11-methyl-3-hydroxy-dodecanoyl-ACP hydro-lyase (EC 4.2.1.0), no gene assigned.
- NADH + H+ + 11-methyl-trans-dodec-2-enoyl-ACP => NAD + 11-methyl-dodecanoyl-ACP in the cytosol. 11-methyl-trans-dodec-2-enoyl-ACP:NAD+ oxidoreductase (A-specific) (EC 1.3.1.0), no gene assigned.
- Malonyl-acyl-carrierprotein- + 11-methyl-dodecanoyl-ACP => CO2 + ACP + 13-methyl-3-oxo-tetra-decanoyl-ACP in the cytosol. 11-methyl-dodecanoyl-ACP:malonyl-[acyl-carrier-protein] C-acyltransferase (decarboxylating) (EC 2.3.1.0), no gene assigned.
- NADPH + H+ + 13-methyl-3-oxo-tetra-decanoyl-ACP => NADP + 13-methyl-3-hydroxy-tetra-decanoyl-ACP in the cytosol. 13-methyl-3-oxo-tetra-decanoyl-ACP:NADP+ oxidoreductase (EC 1.1.1.0), no gene assigned.
- 13-methyl-3-hydroxy-tetra-decanoyl-ACP => H2O + 13-methyl-trans-tetra-dec-2-enoyl-ACP in the cytosol. 13-methyl-3-hydroxy-tetra-decanoyl-ACP hydro-lyase (EC 4.2.1.0), no gene assigned.
- NADH + H+ + 13-methyl-trans-tetra-dec-2-enoyl-ACP => NAD + 13-methyl-tetra-decanoyl-ACP in the cytosol. 13-methyl-trans-tetra-dec-2-enoyl-ACP:NAD+ oxidoreductase (A-specific) (EC 1.3.1.0), no gene assigned.
- Malonyl-acyl-carrierprotein- + 13-methyl-tetra-decanoyl-ACP => CO2 + ACP + 15-methyl-3-oxo-hexa-decanoyl-ACP in the cytosol. 13-methyl-tetra-decanoyl-ACP:malonyl-[acyl-carrier-protein] C-acyltransferase (decarboxylating) (EC 2.3.1.0), no gene assigned.
- NADPH + H+ + 15-methyl-3-oxo-hexa-decanoyl-ACP => NADP + 15-methyl-3-hydroxy-hexa-decanoyl-ACP in the cytosol. 15-methyl-3-oxo-hexa-decanoyl-ACP:NADP+ oxidoreductase (EC 1.1.1.0), no gene assigned.
- 15-methyl-3-hydroxy-hexa-decanoyl-ACP => H2O + 15-methyl-trans-hexa-dec-2-enoyl-ACP in the cytosol. 15-methyl-3-hydroxy-hexa-decanoyl-ACP hydro-lyase (EC 4.2.1.0), no gene assigned.
- NADH + H+ + 15-methyl-trans-hexa-dec-2-enoyl-ACP => NAD + 15-methyl-hexa-decanoyl-ACP in the cytosol. 15-methyl-trans-hexa-dec-2-enoyl-ACP:NAD+ oxidoreductase (A-specific) (EC 1.3.1.0), no gene assigned.
- CoA + 2 H+ + 15-methyl-hexa-decanoyl-ACP => fa11coa + ACP in the cytosol. 15-methyl-hexa-decanoyl-ACP:[acyl-carrier-protein] transferase (EC 2.3.1.0), no gene assigned.
- fa11coa + 1-isoheptadecanoyl-sn-glycerol 3-phosphate => CoA + H+ + 1,2-diisoheptadecanoyl-sn-glycerol 3-phosphate in the cytosol. isoheptadecanoyl-1-acylglycerol-3-phosphate O-acyltransferase (EC 2.3.1.51), no gene assigned.
- Glycerol-3-phosphate + fa11coa => CoA + 1-isoheptadecanoyl-sn-glycerol 3-phosphate in the cytosol. isoheptadecanoyl-glycerol-3-phosphate O-acyltransferase (EC 2.3.1.15), no gene assigned.
- NADPH + H+ + 4-methyl-3-oxo-hexanoyl-ACP => NADP + 4-methyl-3-hydroxy-hexanoyl-ACP in the cytosol. 4-methyl-3-oxo-hexanoyl-ACP:NADP+ oxidoreductase (EC 1.1.1.0), no gene assigned.
- 4-methyl-3-hydroxy-hexanoyl-ACP => H2O + 4-methyl-trans-hex-2-enoyl-ACP in the cytosol. 4-methyl-3-hydroxy-hexanoyl-ACP hydro-lyase (EC 4.2.1.0), no gene assigned.
- NADH + H+ + 4-methyl-trans-hex-2-enoyl-ACP => NAD + 4-methyl-hexanoyl-ACP in the cytosol. 4-methyl-trans-hex-2-enoyl-ACP:NAD+ oxidoreductase (A-specific) (EC 1.3.1.0), no gene assigned.
- Malonyl-acyl-carrierprotein- + 4-methyl-hexanoyl-ACP => CO2 + ACP + 6-methyl-3-oxo-octanoyl-ACP in the cytosol. 4-methyl-hexanoyl-ACP:malonyl-[acyl-carrier-protein] C-acyltransferase (decarboxylating) (EC 2.3.1.0), no gene assigned.
- NADPH + H+ + 6-methyl-3-oxo-octanoyl-ACP => NADP + 6-methyl-3-hydroxy-octanoyl-ACP in the cytosol. 6-methyl-3-oxo-octanoyl-ACP:NADP+ oxidoreductase (EC 1.1.1.0), no gene assigned.
- 6-methyl-3-hydroxy-octanoyl-ACP => H2O + 6-methyl-trans-oct-2-enoyl-ACP in the cytosol. 6-methyl-3-hydroxy-octanoyl-ACP hydro-lyase (EC 4.2.1.0), no gene assigned.
- NADH + H+ + 6-methyl-trans-oct-2-enoyl-ACP => NAD + 6-methyl-octanoyl-ACP in the cytosol. 6-methyl-trans-oct-2-enoyl-ACP:NAD+ oxidoreductase (A-specific) (EC 1.3.1.0), no gene assigned.
- Malonyl-acyl-carrierprotein- + 6-methyl-octanoyl-ACP => CO2 + ACP + 8-methyl-3-oxo-decanoyl-ACP in the cytosol. 6-methyl-octanoyl-ACP:malonyl-[acyl-carrier-protein] C-acyltransferase (decarboxylating) (EC 2.3.1.0), no gene assigned.
- NADPH + H+ + 8-methyl-3-oxo-decanoyl-ACP => NADP + 8-methyl-3-hydroxy-decanoyl-ACP in the cytosol. 8-methyl-3-oxo-decanoyl-ACP:NADP+ oxidoreductase (EC 1.1.1.0), no gene assigned.
- 8-methyl-3-hydroxy-decanoyl-ACP => H2O + 8-methyl-trans-dec-2-enoyl-ACP in the cytosol. 8-methyl-3-hydroxy-decanoyl-ACP hydro-lyase (EC 4.2.1.0), no gene assigned.
- NADH + H+ + 8-methyl-trans-dec-2-enoyl-ACP => NAD + 8-methyl-decanoyl-ACP in the cytosol. 8-methyl-trans-dec-2-enoyl-ACP:NAD+ oxidoreductase (A-specific) (EC 1.3.1.0), no gene assigned.
- Malonyl-acyl-carrierprotein- + 8-methyl-decanoyl-ACP => CO2 + ACP + 10-methyl-3-oxo-dodecanoyl-ACP in the cytosol. 8-methyl-decanoyl-ACP:malonyl-[acyl-carrier-protein] C-acyltransferase (decarboxylating) (EC 2.3.1.0), no gene assigned.
- NADPH + H+ + 10-methyl-3-oxo-dodecanoyl-ACP => NADP + 10-methyl-3-hydroxy-dodecanoyl-ACP in the cytosol. 10-methyl-3-oxo-dodecanoyl-ACP:NADP+ oxidoreductase (EC 1.1.1.0), no gene assigned.
- 10-methyl-3-hydroxy-dodecanoyl-ACP => H2O + 10-methyl-trans-dodec-2-enoyl-ACP in the cytosol. 10-methyl-3-hydroxy-dodecanoyl-ACP hydro-lyase (EC 4.2.1.0), no gene assigned.
- NADH + H+ + 10-methyl-trans-dodec-2-enoyl-ACP => NAD + 10-methyl-dodecanoyl-ACP in the cytosol. 10-methyl-trans-dodec-2-enoyl-ACP:NAD+ oxidoreductase (A-specific) (EC 1.3.1.0), no gene assigned.
- Malonyl-acyl-carrierprotein- + 10-methyl-dodecanoyl-ACP => CO2 + ACP + 12-methyl-3-oxo-tetra-decanoyl-ACP in the cytosol. 10-methyl-dodecanoyl-ACP:malonyl-[acyl-carrier-protein] C-acyltransferase (decarboxylating) (EC 2.3.1.0), no gene assigned.
- NADPH + H+ + 12-methyl-3-oxo-tetra-decanoyl-ACP => NADP + 12-methyl-3-hydroxy-tetra-decanoyl-ACP in the cytosol. 12-methyl-3-oxo-tetra-decanoyl-ACP:NADP+ oxidoreductase (EC 1.1.1.0), no gene assigned.
- NADPH + H+ + 14-methyl-3-oxo-hexa-decanoyl-ACP => NADP + 14-methyl-3-hydroxy-hexa-decanoyl-ACP in the cytosol. 14-methyl-3-oxo-hexa-decanoyl-ACP:NADP+ oxidoreductase (EC 1.1.1.0), no gene assigned.
- 14-methyl-3-hydroxy-hexa-decanoyl-ACP => H2O + 14-methyl-trans-hexa-dec-2-enoyl-ACP in the cytosol. 14-methyl-3-hydroxy-hexa-decanoyl-ACP hydro-lyase (EC 4.2.1.0), no gene assigned.
- NADH + H+ + 14-methyl-trans-hexa-dec-2-enoyl-ACP => NAD + 14-methyl-hexa-decanoyl-ACP in the cytosol. 14-methyl-trans-hexa-dec-2-enoyl-ACP:NAD+ oxidoreductase (A-specific) (EC 1.3.1.0), no gene assigned.
- CoA + 2 H+ + 14-methyl-hexa-decanoyl-ACP => fa12coa + ACP in the cytosol. 14-methyl-hexa-decanoyl-ACP:[acyl-carrier-protein] transferase (EC 2.3.1.0), no gene assigned.
- fa12coa + 1-anteisoheptadecanoyl-sn-glycerol 3-phosphate => CoA + H+ + 1,2-dianteisoheptadecanoyl-sn-glycerol 3-phosphate in the cytosol. anteisoheptadecanoyl-1-acylglycerol-3-phosphate O-acyltransferase (EC 2.3.1.51), no gene assigned.
- Glycerol-3-phosphate + fa12coa => CoA + 1-anteisoheptadecanoyl-sn-glycerol 3-phosphate in the cytosol. anteisoheptadecanoyl-glycerol-3-phosphate O-acyltransferase (EC 2.3.1.15), no gene assigned.